Nucleotide metabolism > deoxynucleotides > catabolism
Olea europaea, MapMan bin assignment (PLAZA 5.0)

Identifier: 6.3.3
Parent bin: Nucleotide metabolism > deoxynucleotides
Child terms with annotated genes: Nucleotide metabolism > deoxynucleotides > catabolism > dCMP deaminase (2); Nucleotide metabolism > deoxynucleotides > catabolism > deoxyuridine triphosphatase (DUT) (5); Nucleotide metabolism > deoxynucleotides > catabolism > deoxyguanidine triphosphatase (VEN4) (3)

Nucleotide metabolism > deoxynucleotides > catabolism > dCMP deaminase (2):
- Oeu036009.4
- Oeu040847.2

Nucleotide metabolism > deoxynucleotides > catabolism > deoxyuridine triphosphatase (DUT) (5):
Oeu029862.1, Oeu029863.1, Oeu049959.1, Oeu049960.1, Oeu056187.1

Nucleotide metabolism > deoxynucleotides > catabolism > deoxyguanidine triphosphatase (VEN4) (3):
Oeu003450.3 Oeu018700.3 Oeu043063.1
